Organism: Physcomitrium patens
Source: MapMan bin assignment (MapMan store resource 542)

ATP-binding component CcmA (1):
pp3c16_5430v3.1

Integral membrane component CcmB (1):
q1xgc7|q1xgc7_phypa

Component CcmC (1):
q1xgc6|q1xgc6_phypa

MapMan bin: Cellular respiration > oxidative phosphorylation > cytochrome c > CCM cytochrome c maturation system (system I) > CcmABC complex
Identifier: 2.4.4.2.1
Parent bin: Cellular respiration > oxidative phosphorylation > cytochrome c > CCM cytochrome c maturation system (system I)
Child terms with annotated genes: Cellular respiration > oxidative phosphorylation > cytochrome c > CCM cytochrome c maturation system (system I) > CcmABC complex > ATP-binding component CcmA (1); Cellular respiration > oxidative phosphorylation > cytochrome c > CCM cytochrome c maturation system (system I) > CcmABC complex > integral membrane component CcmB (1); Cellular respiration > oxidative phosphorylation > cytochrome c > CCM cytochrome c maturation system (system I) > CcmABC complex > component CcmC (1)
